Fusobacterium hominis NSJ-57

Carbohydrate-active enzymes of this genome, by CAZy family (locus or protein name [GenBank protein]).
Taxonomy ID: 2764326
Lineage: cellular organisms; Bacteria; Fusobacteriati; Fusobacteriota; Fusobacteriia; Fusobacteriales; Fusobacteriaceae; Fusobacterium
Glycoside Hydrolases (GH) in 8 proteins; GlycosylTransferases (GT) in 26 proteins; Polysaccharide Lyases (PL) in 4 proteins; Carbohydrate Esterases (CE) in 4 proteins; Carbohydrate-Binding Modules (CBM) in 2 proteins

GH13
  H9Q81_00755 [QNM15404.1]
GH23
  H9Q81_07760 [QNM14849.1]
GH33
  H9Q81_09210 [QNM15078.1]
GH42
  H9Q81_08600 [QNM14994.1]
GH77
  H9Q81_10020 (MalQ) [QNM15229.1]
GH88
  H9Q81_09515 [QNM15136.1]
GHnc
  H9Q81_04460 [QNM16077.1]
GT2
  H9Q81_07250 [QNM14759.1]
  H9Q81_06690 [QNM14661.1]
  H9Q81_05625 [QNM14470.1]
GT4
  H9Q81_07390 [QNM14779.1]
  H9Q81_05615 [QNM14468.1]
  H9Q81_05610 [QNM14467.1]
  H9Q81_07415 [QNM14784.1]
GT4+CE4
  H9Q81_03825 [QNM15969.1]
GT5
  H9Q81_10045 [QNM16268.1]
GT9
  H9Q81_07230 [QNM16240.1]
  H9Q81_07245 [QNM14758.1]
  H9Q81_07240 [QNM16241.1]
  H9Q81_05630 [QNM14471.1]
  H9Q81_01735 [QNM15588.1]
GT19
  H9Q81_00855 (LpxB) [QNM15422.1]
GT28
  H9Q81_08160 (MurG) [QNM14913.1]
GT30
  H9Q81_05565 [QNM14458.1]
GT35
  H9Q81_10025 [QNM15230.1]
GT51
  H9Q81_01670 (PbpC) (fragment) [QNM15576.1]
  H9Q81_02820 [QNM15791.1]
GT101
  H9Q81_05640 [QNM14473.1]
GT104
  H9Q81_01000 (EarP) [QNM16180.1]
GT119
  H9Q81_00630 (RodA) [QNM15379.1]
  H9Q81_03775 [QNM15964.1]
GT121
  H9Q81_05605 [QNM14466.1]
GT122
  H9Q81_07400 [QNM14781.1]
PL8
  H9Q81_09505 [QNM15134.1]
  H9Q81_09465 [QNM15126.1]
  H9Q81_09550 [QNM15141.1]
PL12
  H9Q81_03055 [QNM15832.1]
CE9
  H9Q81_00885 (NagA) [QNM15428.1]
  H9Q81_03270 (NagA) [QNM15869.1]
CE11
  H9Q81_00835 (LpxC) [QNM15418.1]
CBM48+GH13
  H9Q81_10030 (GlgB) [QNM15231.1]
CBM50+CBM50
  H9Q81_05730 [QNM14491.1]